One subsystem of Path2Models BMID000000141735, a genome-scale metabolic model of Theileria annulata strain Ankara: 31 reactions and 23 genes.
The model assigns no subsystems; reactions are grouped by the KEGG pathway of their KEGG reaction, so a group may be only a fragment of its pathway. Arrows are two-way because the pipeline did not curate directions.

1. D-fructose-1,6-bisphosphate D-glyceraldehyde-3-phosphate-lyase (glycerone-phosphate-forming), EC 4.1.2.13
   D-fructofuranose 1,6-bisphosphate(4-) <=> D-glyceraldehyde 3-phosphate + glycerone phosphate  (intracellular)
   Genes: TA20060

2. D-glyceraldehyde-3-phosphate:NAD+ oxidoreductase (phosphorylating), EC 1.2.1.12, 1.2.1.13, 1.2.1.59
   H(+) + NADH(2-) + 3-phosphonato-D-glyceroyl phosphate(4-) <=> D-glyceraldehyde 3-phosphate + NAD(+) + phosphate  (intracellular)
   Genes: TA08145 or TA15530

3. D-glyceraldehyde-3-phosphate aldose-ketose-isomerase, EC 5.3.1.1
   glycerone phosphate <=> D-glyceraldehyde 3-phosphate  (intracellular)
   Genes: TA08590 or TA10540

4. D-glyceraldehyde-3-phosphate:NADP+ oxidoreductase (phosphorylating), EC 1.2.1.13, 1.2.1.59
   H(+) + 3-phosphonato-D-glyceroyl phosphate(4-) + NADPH <=> NADP(+) + D-glyceraldehyde 3-phosphate + phosphate  (intracellular)
   Genes: TA08145 or TA15530

5. enzyme N6-(dihydrolipoyl)lysine:NAD+ oxidoreductase, EC 1.8.1.4
   H(+) + NADH(2-) + Enzyme N6-(lipoyl)lysine <=> dihydrolipoylprotein + NAD(+)  (intracellular)
   Genes: TA03445 or TA05275 or TA19690 or TA06600 or TA08530 or TA10340

6. acetyl-CoA:enzyme N6-(dihydrolipoyl)lysine S-acetyltransferase, EC 2.3.1.12
   dihydrolipoylprotein + acetyl-CoA(4-) <=> CoA + [Dihydrolipoyllysine-residue acetyltransferase] S-acetyldihydrolipoyllysine  (intracellular)
   Genes: TA03445

7. R03270, EC 1.2.4.1
   H(+) + [Dihydrolipoyllysine-residue acetyltransferase] S-acetyldihydrolipoyllysine + Thiamine diphosphate <=> 2-Hydroxyethyl-ThPP + Enzyme N6-(lipoyl)lysine  (intracellular)
   Genes: TA03445

8. pyruvate:thiamin diphosphate acetaldehydetransferase (decarboxylating), EC 1.2.4.1, 2.2.1.6, 4.1.1.1
   H(+) + H(+) + pyruvate + Thiamine diphosphate <=> CO(2) + 2-Hydroxyethyl-ThPP  (intracellular)
   Genes: TA03445

9. ATP:oxaloacetate carboxy-lyase (transphosphorylating;phosphoenolpyruvate-forming), EC 4.1.1.49
   CO(2) + ADP + phosphoenolpyruvate <=> ATP + oxaloacetate  (intracellular)
   Genes: TA20590

10. GTP:oxaloacetate carboxy-lyase (adding GTP;phosphoenolpyruvate-forming), EC 4.1.1.32
   H(+) + oxaloacetate + GTP <=> CO(2) + GDP(2-) + phosphoenolpyruvate  (intracellular)
   Genes: TA20590

11. pyruvate:ferredoxin 2-oxidoreductase (CoA-acetylating), EC 1.2.7.-, 1.2.7.1
   H(+) + CO(2) + reduced ferredoxin + acetyl-CoA(4-) <=> CoA + oxidized ferredoxin + pyruvate  (intracellular)
   Genes: TA03445

12. ATP:pyruvate 2-O-phosphotransferase, EC 2.7.1.40
   pyruvate + ATP <=> H(+) + ADP + phosphoenolpyruvate  (intracellular)
   Genes: TA10915 or TA11540 or TA13095

13. 2-phospho-D-glycerate hydro-lyase (phosphoenolpyruvate-forming), EC 4.2.1.11
   H2O + phosphoenolpyruvate <=> 2-phospho-D-glycerate  (intracellular)
   Genes: TA10425

14. 2-Phospho-D-glycerate 2,3-phosphomutase, EC 5.4.2.1, 5.4.2.4
   3-phospho-D-glycerate <=> 2-phospho-D-glycerate  (intracellular)
   Genes: TA10465

15. ITP:oxaloacetate carboxy-lyase (adding ITP; phosphoenolpyruvate-forming), EC 4.1.1.32, 4.1.1.49
   H(+) + CO(2) + phosphoenolpyruvate + IDP <=> ITP(3-) + oxaloacetate  (intracellular)
   Genes: TA20590

16. ATP:D-fructose-6-phosphate 1-phosphotransferase, EC 2.7.1.11
   H(+) + D-fructofuranose 1,6-bisphosphate(4-) + ADP <=> ATP + beta-D-fructofuranose 6-phosphate(2-)  (intracellular)
   Genes: TA13950

17. alpha-D-Glucose 6-phosphate ketol-isomerase, EC 5.3.1.9
   beta-D-fructofuranose 6-phosphate(2-) <=> alpha-D-glucose 6-phosphate(2-)  (intracellular)
   Genes: TA04045

18. alpha-D-Glucose 6-phosphate ketol-isomerase, EC 5.1.3.15, 5.3.1.9
   alpha-D-glucose 6-phosphate(2-) <=> beta-D-glucose 6-phosphate(2-)  (intracellular)
   Genes: TA04045

19. D-glucose-6-phosphate aldose-ketose-isomerase, EC 5.3.1.9
   beta-D-fructofuranose 6-phosphate(2-) <=> beta-D-glucose 6-phosphate(2-)  (intracellular)
   Genes: TA04045

20. ATP:beta-D-glucose 6-phosphotransferase, EC 2.7.1.1, 2.7.1.2
   H(+) + beta-D-glucose 6-phosphate(2-) + ADP <=> beta-D-glucose + ATP  (intracellular)
   Genes: TA19800 or TA19810

21. Polyphosphate:D-glucose 6-phosphotransferase, EC 2.7.1.63
   beta-D-glucose + an oligophosphate <=> an oligophosphate + beta-D-glucose 6-phosphate(2-)  (intracellular)
   Genes: TA19800 or TA19810

22. Polyphosphate:D-glucose 6-phosphotransferase, EC 2.7.1.63
   an oligophosphate + alpha-D-glucose <=> an oligophosphate + alpha-D-glucose 6-phosphate(2-)  (intracellular)
   Genes: TA19800 or TA19810

23. ATP:alpha-D-glucose 6-phosphotransferase, EC 2.7.1.1, 2.7.1.2
   H(+) + alpha-D-glucose 6-phosphate(2-) + ADP <=> ATP + alpha-D-glucose  (intracellular)
   Genes: TA19800 or TA19810

24. alpha-D-Glucose 6-phosphate phosphohydrolase, EC 3.1.3.9
   H2O + alpha-D-glucose 6-phosphate(2-) <=> phosphate + alpha-D-glucose  (intracellular)
   Genes: TA19800 or TA19810

25. ADP:D-glucose 6-phosphotransferase, EC 2.7.1.147
   H(+) + AMP + alpha-D-glucose 6-phosphate(2-) <=> ADP + alpha-D-glucose  (intracellular)
   Genes: TA19800 or TA19810

26. ADP:D-glucose 6-phosphotransferase, EC 2.7.1.147
   H(+) + AMP + beta-D-glucose 6-phosphate(2-) <=> beta-D-glucose + ADP  (intracellular)
   Genes: TA19800 or TA19810

27. D-Fructose-1,6-bisphosphate 1-phosphohydrolase, EC 3.1.3.11
   H2O + D-fructofuranose 1,6-bisphosphate(4-) <=> beta-D-fructofuranose 6-phosphate(2-) + phosphate  (intracellular)
   Genes: TA13950

28. ADP:D-fructose-6-phosphate 1-phosphotransferase, EC 2.7.1.146
   H(+) + AMP + D-fructofuranose 1,6-bisphosphate(4-) <=> ADP + beta-D-fructofuranose 6-phosphate(2-)  (intracellular)
   Genes: TA13950

29. ATP:3-phospho-D-glycerate 1-phosphotransferase, EC 2.7.2.3
   3-phosphonato-D-glyceroyl phosphate(4-) + ADP <=> 3-phospho-D-glycerate + ATP  (intracellular)
   Genes: TA06655

30. Acetate:CoA ligase (AMP-forming), EC 6.2.1.1
   diphosphate(3-) + AMP + acetyl-CoA(4-) <=> CoA + acetate + ATP  (intracellular)
   Genes: TA07295

31. Acetate:CoA ligase (ADP-forming), EC 6.2.1.13
   CoA + acetate + ATP <=> acetyl-CoA(4-) + ADP + phosphate  (intracellular)
   Genes: TA07295

Subsystem: Glycolysis / Gluconeogenesis